Solute transport > carrier-mediated transport > CPA superfamily > CPA-2 family
Lolium perenne, MapMan bin assignment (PLAZA 5.0)

Identifier: 24.2.8.2
Parent bin: Solute transport > carrier-mediated transport > CPA superfamily
Child terms with annotated genes: Solute transport > carrier-mediated transport > CPA superfamily > CPA-2 family > proton:monovalent cation antiporter (CHX) (18); Solute transport > carrier-mediated transport > CPA superfamily > CPA-2 family > proton:potassium cation antiporter (KEA) (4)

Solute transport > carrier-mediated transport > CPA superfamily > CPA-2 family > proton:monovalent cation antiporter (CHX) (18):
V3.Lp_chr1_0G1132, V3.Lp_chr1_0G13458, V3.Lp_chr1_0G14250, V3.Lp_chr1_0G14528, V3.Lp_chr1_0G18046, V3.Lp_chr1_0G4438, V3.Lp_chr1_0G4990, V3.Lp_chr1_0G6080, V3.Lp_chr2_0G22544, V3.Lp_chr3_0G17710, V3.Lp_chr4_0G21178, V3.Lp_chr4_0G2276, V3.Lp_chr5_0G2622, V3.Lp_chr5_0G8592, V3.Lp_chr5_0G8936, V3.Lp_chr7_0.1G4448, V3.Lp_chr7_0.1G7716, V3.Lp_scaffold_572G86

Solute transport > carrier-mediated transport > CPA superfamily > CPA-2 family > proton:potassium cation antiporter (KEA) (4):
- V3.Lp_chr7_0.1G9398
- V3.Lp_chr4_0G27400
- V3.Lp_chr5_0G2672
- V3.Lp_chr2_0G24764
